Thiamine metabolism - Caenorhabditis remanei (nematode)
KEGG pathway crq00730
Organism: Caenorhabditis remanei (nematode) (Eukaryotes > Animals > other Ecdysozoa > Nematodes)
Derived from the reference map by orthology, which does not show that the pathway is active here.
Class: Metabolism > Metabolism of cofactors and vitamins

Reactions
- Thiamin monophosphate => Thiamine. Thiamin monophosphate + H2O <=> Thiamine + Orthophosphate (R02135, EC 3.1.3.2). Catalysed by low molecular weight phosphotyrosine protein phosphatase: GCK72_015404.
- Thiamin diphosphate => Thiamin triphosphate. Thiamin diphosphate + ADP <=> Thiamin triphosphate + AMP (R11319, EC 2.7.4.3). Catalysed by adenylate kinase: GCK72_009199, GCK72_005534, GCK72_023760.
- [Enzyme]-cysteine + L-Cysteine => [Enzyme]-S-sulfanylcysteine. [Enzyme]-cysteine + L-Cysteine <=> [Enzyme]-S-sulfanylcysteine + L-Alanine (R07460, EC 2.8.1.7). Catalysed by cysteine desulfurase: GCK72_001911.
